# Glycosphingolipid biosynthesis - lacto and neolacto series - Oxyura jamaicensis (ruddy duck)
KEGG pathway oja00601
Organism: Oxyura jamaicensis (ruddy duck) (Eukaryotes > Animals > Birds > Anseriformes)
Genes are placed on KEGG's reference pathway by orthology. The organism may not use every step.
Only part of this genome's gene assignments is listed here.
Class: Metabolism > Glycan biosynthesis and metabolism

Glycosphingolipid biosynthesis, lacto-series, LacCer => Lc4Cer (module M00070, complete in this genome):
Step 1: Lactosylceramide => Lc3Cer. UDP-N-acetyl-D-glucosamine + Lactosylceramide <=> UDP + Lc3Cer (R05971, EC 2.4.1.206). Catalysed by beta-1,3-N-acetylglucosaminyltransferase 5: B3GNT5 (118171186).
Step 2: Lc3Cer => Lc4Cer. UDP-D-galactose + Lc3Cer <=> UDP + Lc4Cer (R06006, EC 2.4.1.86). Catalysed by beta-1,3-galactosyltransferase 1: B3GALT1 (118170324); beta-1,3-galactosyltransferase 2: B3GALT2 (118170794).

Further reactions:
Lc3Cer => Paragloboside. UDP-D-galactose + Lc3Cer <=> UDP + Paragloboside (R05977, EC 2.4.1.275, 2.4.1.-). Catalysed by beta-1,4-galactosyltransferase 1: B4GALT1 (118156420); beta-1,4-galactosyltransferase 2: B4GALT2 (118171079); beta-1,4-galactosyltransferase 3: B4GALT3 (118159946), 118160254; beta-1,4-galactosyltransferase 4: B4GALT4 (118160252).
Lc4Cer => 3'-isoLM1. CMP-N-acetylneuraminate + Lc4Cer <=> CMP + 3'-isoLM1 (R06153, EC 2.4.3.6). Catalysed by N-acetyllactosaminide alpha-2,3-sialyltransferase (sialyltransferase 6): ST3GAL3 (118171077); beta-galactoside alpha-2,3-sialyltransferase (sialyltransferase 4C): ST3GAL4 (118177945).
Paragloboside => nLc5Cer. UDP-N-acetyl-D-glucosamine + Paragloboside <=> UDP + nLc5Cer (R05975, EC 2.4.1.149). Catalysed by N-acetyllactosaminide beta-1,3-N-acetylglucosaminyltransferase: B3GNT2 (118164143).
nLc5Cer => nLc6Cer. UDP-D-galactose + nLc5Cer <=> UDP + nLc6Cer (R06033, EC 2.4.1.-). Catalysed by beta-1,4-galactosyltransferase 1: B4GALT1; beta-1,4-galactosyltransferase 3: B4GALT3, 118160254; beta-1,4-galactosyltransferase 4: B4GALT4.
nLc6Cer => nLc7Cer. UDP-N-acetyl-D-glucosamine + nLc6Cer <=> UDP + nLc7Cer (R05974, EC 2.4.1.149). Catalysed by N-acetyllactosaminide beta-1,3-N-acetylglucosaminyltransferase: B3GNT2.
VI2Fuc-nLc6 => (Gal)3 (Glc)1 (GlcNAc)2 (LFuc)2 (Cer)1. GDP-L-fucose + VI2Fuc-nLc6 <=> GDP + G00081 (R06076, EC 2.4.1.152). Catalysed by 4-galactosyl-N-acetylglucosaminide 3-alpha-L-fucosyltransferase: FUT9 (118163430).
(Gal)3 (Glc)1 (GlcNAc)2 (LFuc)2 (Cer)1 => Trifucosyl Lewis y. GDP-L-fucose + G00081 <=> GDP + Trifucosyl Lewis y (R06227, EC 2.4.1.152). Catalysed by 4-galactosyl-N-acetylglucosaminide 3-alpha-L-fucosyltransferase: FUT9.
nLc6Cer => V3Fuc-nLc6Cer. GDP-L-fucose + nLc6Cer <=> GDP + V3Fuc-nLc6Cer (R06038, EC 2.4.1.152). Catalysed by 4-galactosyl-N-acetylglucosaminide 3-alpha-L-fucosyltransferase: FUT9.
V3Fuc-nLc6Cer => V3Fuc,III3Fuc-nLc6Cer. GDP-L-fucose + V3Fuc-nLc6Cer <=> GDP + V3Fuc,III3Fuc-nLc6Cer (R06221, EC 2.4.1.152). Catalysed by 4-galactosyl-N-acetylglucosaminide 3-alpha-L-fucosyltransferase: FUT9.
nLc6Cer => (Gal)3 (Glc)1 (GlcNAc)3 (Cer)1. UDP-N-acetyl-D-glucosamine + nLc6Cer <=> UDP + G00077 (R06189, EC 2.4.1.150). Catalysed by N-acetyllactosaminide beta-1,6-N-acetylglucosaminyltransferase: GCNT2 (118161875).
nLc6Cer => III3Fuc-nLc6Cer. GDP-L-fucose + nLc6Cer <=> GDP + III3Fuc-nLc6Cer (R06230, EC 2.4.1.152). Catalysed by 4-galactosyl-N-acetylglucosaminide 3-alpha-L-fucosyltransferase: FUT9.
IV2Fuc-nLc4Cer => III3,IV2Fuc-nLc4Cer. GDP-L-fucose + IV2Fuc-nLc4Cer <=> GDP + III3,IV2Fuc-nLc4Cer (R06095, EC 2.4.1.152). Catalysed by 4-galactosyl-N-acetylglucosaminide 3-alpha-L-fucosyltransferase: FUT9.
Paragloboside => III3Fuc-nLc4Cer. GDP-L-fucose + Paragloboside <=> GDP + III3Fuc-nLc4Cer (R06025, EC 2.4.1.152). Catalysed by 4-galactosyl-N-acetylglucosaminide 3-alpha-L-fucosyltransferase: FUT9.
Sialyl-3-paragloboside => 3',8'-LD1. CMP-N-acetylneuraminate + Sialyl-3-paragloboside <=> CMP + 3',8'-LD1 (R06032, EC 2.4.3.8). Catalysed by alpha-N-acetylneuraminate alpha-2,8-sialyltransferase (sialyltransferase 8A): ST8SIA1 (118157048).
Paragloboside => IV4Gala-nLc4-Cer. UDP-D-galactose + Paragloboside <=> UDP + IV4Gala-nLc4-Cer (R11375, EC 2.4.1.228). Catalysed by lactosylceramide 4-alpha-galactosyltransferase: A4GALT (118164144).
nLc8Cer => (Gal)4 (Glc)1 (GlcNAc)3 (LFuc)1 (Cer)1. GDP-L-fucose + nLc8Cer <=> GDP + G00084 (R06039, EC 2.4.1.152). Catalysed by 4-galactosyl-N-acetylglucosaminide 3-alpha-L-fucosyltransferase: FUT9.
(Gal)4 (Glc)1 (GlcNAc)3 (LFuc)1 (Cer)1 => (Gal)4 (Glc)1 (GlcNAc)3 (LFuc)2 (Cer)1. GDP-L-fucose + G00084 <=> GDP + G00085 (R06222, EC 2.4.1.152). Catalysed by 4-galactosyl-N-acetylglucosaminide 3-alpha-L-fucosyltransferase: FUT9.
(Gal)4 (Glc)1 (GlcNAc)3 (LFuc)2 (Cer)1 => (Gal)4 (Glc)1 (GlcNAc)3 (LFuc)3 (Cer)1. GDP-L-fucose + G00085 <=> GDP + G00086 (R06224, EC 2.4.1.152). Catalysed by 4-galactosyl-N-acetylglucosaminide 3-alpha-L-fucosyltransferase: FUT9.

Modules complete in this genome:
Glycosphingolipid biosynthesis, lacto-series, LacCer => Lc4Cer (M00070)
Glycosphingolipid biosynthesis, neolacto-series, LacCer => nLc4Cer (M00071)
